Arginine and proline metabolism - Comamonas terrigena
KEGG pathway ctez00330
Organism: Comamonas terrigena (Prokaryotes > Bacteria > Betaproteobacteria > Comamonas)
Derived from the reference map by orthology, which does not show that the pathway is active here.
Only part of this genome's gene assignments is listed here.
Class: Metabolism > Amino acid metabolism

[Proline biosynthesis, glutamate => proline (module M00015, complete in this genome)]
1) L-Glutamate => L-Glutamyl 5-phosphate. ATP + L-Glutamate <=> ADP + L-Glutamyl 5-phosphate (R00239, EC 2.7.2.11). Catalysed by glutamate 5-kinase: proB (CT3_07290).
2) L-Glutamyl 5-phosphate => L-Glutamate 5-semialdehyde. L-Glutamate 5-semialdehyde + Orthophosphate + NADP+ <=> L-Glutamyl 5-phosphate + NADPH + H+ (R03313, EC 1.2.1.41). Catalysed by glutamate-5-semialdehyde dehydrogenase: proA (CT3_39740).
3) L-Glutamate 5-semialdehyde <=> (S)-1-Pyrroline-5-carboxylate. L-Glutamate 5-semialdehyde <=> (S)-1-Pyrroline-5-carboxylate + H2O (R03314). Non-enzymatic.
4) (S)-1-Pyrroline-5-carboxylate <=> L-Proline. L-Proline + NADP+ <=> (S)-1-Pyrroline-5-carboxylate + NADPH + H+ (R01251, EC 1.5.1.2). Catalysed by pyrroline-5-carboxylate reductase: proC (CT3_38660).

[Proline degradation, proline => glutamate (module M00970, complete in this genome)]
1) L-Proline => (S)-1-Pyrroline-5-carboxylate. L-Proline + Quinone <=> (S)-1-Pyrroline-5-carboxylate + Hydroquinone (R01253, EC 1.5.5.2). Catalysed by RHH-type transcriptional regulator, proline utilization regulon repressor / proline dehydrogenase / delta 1-pyrroline-5-carboxylate dehydrogenase: CT3_15160.
2) (S)-1-Pyrroline-5-carboxylate <=> L-Glutamate 5-semialdehyde. L-Glutamate 5-semialdehyde <=> (S)-1-Pyrroline-5-carboxylate + H2O (R03314). Non-enzymatic.
3) L-Glutamate 5-semialdehyde => L-Glutamate. L-Glutamate 5-semialdehyde + NADP+ + H2O <=> L-Glutamate + NADPH + H+ (R13148, EC 1.2.1.88). Catalysed by 1-pyrroline-5-carboxylate dehydrogenase: CT3_03510; RHH-type transcriptional regulator, proline utilization regulon repressor / proline dehydrogenase / delta 1-pyrroline-5-carboxylate dehydrogenase: CT3_15160.

[GABA biosynthesis, eukaryotes, putrescine => GABA (module M00135, partly present)]
1) Putrescine => N-Acetylputrescine. Reaction R01156.
2) N-Acetylputrescine => N4-Acetylaminobutanal. N-Acetylputrescine + H2O + Oxygen <=> N4-Acetylaminobutanal + Ammonia + Hydrogen peroxide (R04025, EC 1.4.3.4). Catalysed by monoamine oxidase: CT3_12730.
3) N4-Acetylaminobutanal => 4-Acetamidobutanoate. N4-Acetylaminobutanal + NAD+ + H2O <=> 4-Acetamidobutanoate + NADH + H+ (R05050, EC 1.2.1.3). Catalysed by aldehyde dehydrogenase (NAD+): CT3_13900.
4) 4-Acetamidobutanoate => 4-Aminobutanoate. Reaction R01987.

[Further reactions]
L-Arginine => Agmatine. L-Arginine <=> Agmatine + CO2 (R00566, EC 4.1.1.19). Catalysed by arginine decarboxylase: CT3_16080.
(S)-1-Pyrroline-5-carboxylate <=> L-Proline. L-Proline + NAD+ <=> (S)-1-Pyrroline-5-carboxylate + NADH + H+ (R01248, EC 1.5.1.2). Catalysed by pyrroline-5-carboxylate reductase: proC.
L-Arginine => L-Ornithine. L-Arginine + H2O <=> L-Ornithine + Urea (R00551, EC 3.5.3.1). Catalysed by arginase: CT3_15100, CT3_25030.
4-Guanidinobutanamide => 4-Guanidinobutanoate. 4-Guanidinobutanamide + H2O <=> 4-Guanidinobutanoate + Ammonia (R03180, EC 3.5.1.4). Catalysed by amidase: CT3_33050, CT3_41210.
4-Aminobutyraldehyde => 4-Aminobutanoate. 4-Aminobutyraldehyde + NADP+ + H2O <=> 4-Aminobutanoate + NADPH + H+ (R01986, EC 1.2.1.3). Catalysed by aldehyde dehydrogenase (NAD+): CT3_13900.
4-Aminobutyraldehyde => 4-Aminobutanoate. 4-Aminobutyraldehyde + NAD+ + H2O <=> 4-Aminobutanoate + NADH + H+ (R02549, EC 1.2.1.3). Catalysed by aldehyde dehydrogenase (NAD+): CT3_13900.
Creatinine <=> Creatine. Creatinine + H2O <=> Creatine (R01884, EC 3.5.2.10). Catalysed by creatinine amidohydrolase: CT3_03840.
Creatinine => N-Methylhydantoin. Creatinine + H2O <=> N-Methylhydantoin + Ammonia (R02922, EC 3.5.4.21). Catalysed by cytosine/creatinine deaminase: CT3_08070.
N-Methylhydantoin <=> N-Carbamoylsarcosine. ATP + N-Methylhydantoin + 2 H2O <=> ADP + Orthophosphate + N-Carbamoylsarcosine (R03187, EC 3.5.2.14). Catalysed by N-methylhydantoinase A: CT3_27430; N-methylhydantoinase B: CT3_27440.
L-Glutamate 5-semialdehyde => L-Glutamate. L-Glutamate 5-semialdehyde + NAD+ + H2O <=> L-Glutamate + NADH + H+ (R00245, EC 1.2.1.88). Catalysed by 1-pyrroline-5-carboxylate dehydrogenase: CT3_03510; RHH-type transcriptional regulator, proline utilization regulon repressor / proline dehydrogenase / delta 1-pyrroline-5-carboxylate dehydrogenase: CT3_15160.
(S)-1-Pyrroline-5-carboxylate => L-Glutamate. (S)-1-Pyrroline-5-carboxylate + NAD+ + 2 H2O <=> L-Glutamate + NADH + H+ (R00707, EC 1.2.1.88). Catalysed by 1-pyrroline-5-carboxylate dehydrogenase: CT3_03510; RHH-type transcriptional regulator, proline utilization regulon repressor / proline dehydrogenase / delta 1-pyrroline-5-carboxylate dehydrogenase: CT3_15160.
L-Proline => Hydroxyproline. L-Proline + 2-Oxoglutarate + Oxygen <=> Hydroxyproline + Succinate + CO2 (R01252, EC 1.14.11.2). Catalysed by prolyl 4-hydroxylase: CT3_34340.
L-1-Pyrroline-3-hydroxy-5-carboxylate => Hydroxyproline. Hydroxyproline + NAD+ <=> L-1-Pyrroline-3-hydroxy-5-carboxylate + NADH + H+ (R03291, EC 1.5.1.2). Catalysed by pyrroline-5-carboxylate reductase: proC.
L-1-Pyrroline-3-hydroxy-5-carboxylate => Hydroxyproline. Hydroxyproline + NADP+ <=> L-1-Pyrroline-3-hydroxy-5-carboxylate + NADPH + H+ (R03293, EC 1.5.1.2). Catalysed by pyrroline-5-carboxylate reductase: proC.
L-4-Hydroxyglutamate semialdehyde => L-erythro-4-Hydroxyglutamate. L-erythro-4-Hydroxyglutamate + NADH + H+ <=> L-4-Hydroxyglutamate semialdehyde + NAD+ + H2O (R05051, EC 1.2.1.88). Catalysed by 1-pyrroline-5-carboxylate dehydrogenase: CT3_03510; RHH-type transcriptional regulator, proline utilization regulon repressor / proline dehydrogenase / delta 1-pyrroline-5-carboxylate dehydrogenase: CT3_15160.
L-1-Pyrroline-3-hydroxy-5-carboxylate => L-erythro-4-Hydroxyglutamate. L-1-Pyrroline-3-hydroxy-5-carboxylate + NAD+ + 2 H2O <=> L-erythro-4-Hydroxyglutamate + NADH + H+ (R04444, EC 1.2.1.88). Catalysed by 1-pyrroline-5-carboxylate dehydrogenase: CT3_03510; RHH-type transcriptional regulator, proline utilization regulon repressor / proline dehydrogenase / delta 1-pyrroline-5-carboxylate dehydrogenase: CT3_15160.
L-1-Pyrroline-3-hydroxy-5-carboxylate => L-erythro-4-Hydroxyglutamate. L-1-Pyrroline-3-hydroxy-5-carboxylate + NADP+ + 2 H2O <=> L-erythro-4-Hydroxyglutamate + NADPH + H+ (R04445, EC 1.2.1.88). Catalysed by 1-pyrroline-5-carboxylate dehydrogenase: CT3_03510; RHH-type transcriptional regulator, proline utilization regulon repressor / proline dehydrogenase / delta 1-pyrroline-5-carboxylate dehydrogenase: CT3_15160.
1-Pyrroline-2-carboxylate => L-Proline. L-Proline + NAD+ <=> 1-Pyrroline-2-carboxylate + NADH + H+ (R01246, EC 1.5.1.1). Catalysed by 1-piperideine-2-carboxylate/1-pyrroline-2-carboxylate reductase [NAD(P)H]: CT3_32400.
1-Pyrroline-2-carboxylate => L-Proline. L-Proline + NADP+ <=> 1-Pyrroline-2-carboxylate + NADPH + H+ (R01249, EC 1.5.1.1). Catalysed by 1-piperideine-2-carboxylate/1-pyrroline-2-carboxylate reductase [NAD(P)H]: CT3_32400.
L-Ornithine <=> L-Proline. L-Ornithine <=> L-Proline + Ammonia (R00671, EC 4.3.1.12). Catalysed by ornithine cyclodeaminase: ocd1 (CT3_15090).

[Modules complete in this genome]
Proline biosynthesis, glutamate => proline (M00015)
Proline degradation, proline => glutamate (M00970)
